# Protein biosynthesis > ribosome biogenesis > small ribosomal subunit (SSU) > SSU proteome > component RPS7

Organism: Setaria viridis
Source: MapMan bin assignment (PLAZA 5.0)

Genes assigned to this bin (3):
- LOC117840544 (small ribosomal subunit protein eS7)
- LOC117847090 (small ribosomal subunit protein eS7)
- LOC117840616 (small ribosomal subunit protein eS7)

Identifier: 17.1.3.1.8
Parent bin: Protein biosynthesis > ribosome biogenesis > small ribosomal subunit (SSU) > SSU proteome
